A KEGG organism pathway
Organism: Sulfitobacter dubius (Prokaryotes > Bacteria > Alphaproteobacteria > Sulfitobacter)
Projected from a reference pathway through KEGG orthologs, so not all of it need apply to this organism.
Only part of this genome's gene assignments is listed here.

Interactions and regulation (reference wiring, genes placed by orthology):
- moaD activates R1T39_08200 [MOCS2B].

Genes:
- mnmA (R1T39_04125): tRNA-uridine 2-sulfurtransferase [K00566; EC 2.8.1.13]
- sseA (R1T39_11915): thiosulfate/3-mercaptopyruvate sulfurtransferase [K01011; EC 2.8.1.1, 2.8.1.2]
- thiS (R1T39_01255): sulfur carrier protein [K03154]
- R1T39_08200: molybdenum cofactor biosynthesis protein MoaE [K03635; EC 2.8.1.12]
- moaD (R1T39_08205): sulfur-carrier protein [K03636]
- moaC (R1T39_02245): cyclic pyranopterin monophosphate synthase MoaC [K03637; EC 4.6.1.17]
- moaB (R1T39_08130): molybdenum cofactor biosynthesis protein B [K03638; EC 2.7.7.75]
- moaA (R1T39_05485): GTP 3',8-cyclase MoaA [K03639; EC 4.1.99.22]

This pathway is Sulfur relay system - Sulfitobacter dubius.
KEGG pathway sdub04122
Class: Genetic Information Processing > Folding, sorting and degradation

Ubiquitin and ubiquitin-like proteins (Ubls) are signalling messengers that control many cellular functions, such as cell proliferation, apoptosis, and DNA repair. It is suggested that Ub-protein modification evolved from prokaryotic sulfurtransfer systems. Molybdenum cofactor (Moco) and thiamin are sulfur-containing cofactors whose biosynthesis includes a key sulfur transfer step that uses unique sulfur carrier proteins, MoaD and ThiS. Ubiquitin, MoaD, and ThiS are all structurally related proteins whose C-termini are activated through adenylation by homologous E1-like enzymes. s2T biosynthesis may share similar chemistry with Moco and thiamin synthesis. In Saccharomyces cerevisiae, Urm1 and Uba4 function as part of a ubl protein conjugation system, though they have sequence homology to bacterial sulfur-transfer enzymes and the ability to function in sulfur transfer.
